Organism: Zostera marina
Source: MapMan bin assignment (PLAZA 5.0)

Genes assigned to this bin (1):
- Zosma04g02030

MapMan bin: Nutrient uptake > nitrogen assimilation > nitrate uptake system > nitrate-CPK-NLP signalling network > transcription factor (NLP6/7)
Identifier: 25.1.2.4.2
Parent bin: Nutrient uptake > nitrogen assimilation > nitrate uptake system > nitrate-CPK-NLP signalling network
